A KEGG organism pathway
Organism: Celeribacter marinus (Prokaryotes > Bacteria > Alphaproteobacteria > Celeribacter)
The steps and any description are KEGG's general ones. This genome's genes are matched to them by orthology.

[Reaction sequence 1 (genes listed for only part of it)]
1. 5-Phospho-alpha-D-ribose 1-diphosphate <=> 1-(5-Phospho-D-ribosyl)-ATP. 1-(5-Phospho-D-ribosyl)-ATP + Diphosphate <=> ATP + 5-Phospho-alpha-D-ribose 1-diphosphate (R01071, EC 2.4.2.17). Catalysed by ATP phosphoribosyltransferase: IMCC12053_2955; ATP phosphoribosyltransferase regulatory subunit: IMCC12053_2956.
2. 1-(5-Phospho-D-ribosyl)-ATP => Phosphoribosyl-AMP. 1-(5-Phospho-D-ribosyl)-ATP + H2O <=> Phosphoribosyl-AMP + Diphosphate (R04035, EC 3.6.1.31). Catalysed by phosphoribosyl-ATP pyrophosphohydrolase: IMCC12053_853.
3. Phosphoribosyl-AMP => 5-(5-Phospho-D-ribosylaminoformimino)-1-(5-phosphoribosyl)-imidazole-4-carboxamide. Phosphoribosyl-AMP + H2O <=> 5-(5-Phospho-D-ribosylaminoformimino)-1-(5-phosphoribosyl)-imidazole-4-carboxamide (R04037, EC 3.5.4.19). Catalysed by phosphoribosyl-AMP cyclohydrolase: IMCC12053_491.
4. 5-(5-Phospho-D-ribosylaminoformimino)-1-(5-phosphoribosyl)-imidazole-4-carboxamide <=> N-(5'-Phospho-D-1'-ribulosylformimino)-5-amino-1-(5''-phospho-D-ribosyl)-4-imidazolecarboxamide (R04640, EC 5.3.1.16). Catalysed by phosphoribosylformimino-5-aminoimidazole carboxamide ribotide isomerase: IMCC12053_850.
5. N-(5'-Phospho-D-1'-ribulosylformimino)-5-amino-1-(5''-phospho-D-ribosyl)-4-imidazolecarboxamide => D-erythro-1-(Imidazol-4-yl)glycerol 3-phosphate. N-(5'-Phospho-D-1'-ribulosylformimino)-5-amino-1-(5''-phospho-D-ribosyl)-4-imidazolecarboxamide + L-Glutamine <=> D-erythro-1-(Imidazol-4-yl)glycerol 3-phosphate + 1-(5'-Phosphoribosyl)-5-amino-4-imidazolecarboxamide + L-Glutamate (R04558, EC 4.3.2.10). Catalysed by imidazole glycerol-phosphate synthase subunit HisF: IMCC12053_852; imidazole glycerol-phosphate synthase subunit HisH: IMCC12053_848.
6. D-erythro-1-(Imidazol-4-yl)glycerol 3-phosphate => 3-(Imidazol-4-yl)-2-oxopropyl phosphate. D-erythro-1-(Imidazol-4-yl)glycerol 3-phosphate <=> 3-(Imidazol-4-yl)-2-oxopropyl phosphate + H2O (R03457, EC 4.2.1.19). Catalysed by imidazoleglycerol-phosphate dehydratase: IMCC12053_847.
7. 3-(Imidazol-4-yl)-2-oxopropyl phosphate <=> L-Histidinol phosphate. L-Histidinol phosphate + 2-Oxoglutarate <=> 3-(Imidazol-4-yl)-2-oxopropyl phosphate + L-Glutamate (R03243, EC 2.6.1.9). Catalysed by histidinol-phosphate aminotransferase: IMCC12053_1147, IMCC12053_2560.
8. L-Histidinol phosphate => L-Histidinol. Reaction R03013. No gene is listed for this step.
9. L-Histidinol => L-Histidinal. L-Histidinol + NAD+ <=> L-Histidinal + NADH + H+ (R03012, EC 1.1.1.23). Catalysed by histidinol dehydrogenase: IMCC12053_2896.
10. L-Histidinal => L-Histidine. L-Histidinal + H2O + NAD+ <=> L-Histidine + NADH + H+ (R01163, EC 1.1.1.23). Catalysed by histidinol dehydrogenase: IMCC12053_2896.

[Further reactions]
  L-Glutamate + L-Cysteine => gamma-L-Glutamyl-L-cysteine. ATP + L-Glutamate + L-Cysteine <=> ADP + Orthophosphate + gamma-L-Glutamyl-L-cysteine (R00894, EC 6.3.2.2). Catalysed by glutamate---cysteine ligase: IMCC12053_1345.
  Imidazole-4-acetaldehyde => Imidazole-4-acetate. Imidazole-4-acetaldehyde + NAD+ + H2O <=> Imidazole-4-acetate + NADH + H+ (R04065, EC 1.2.1.3). Catalysed by aldehyde dehydrogenase (NAD+): IMCC12053_1158.

The pathway described above: Histidine metabolism - Celeribacter marinus
KEGG pathway cmar00340
Class: Metabolism > Amino acid metabolism
